# Nucleocytoplasmic transport - Apis laboriosa (Himalayan honeybee)
KEGG pathway alab03013
Organism: Apis laboriosa (Himalayan honeybee) (Eukaryotes > Animals > Insects > Hymenoptera)
Projected from a reference pathway through KEGG orthologs, so not all of it need apply to this organism.
Class: Genetic Information Processing > Translation

[Genes]
  122710471: aladin-like [K14320]
  Gle1 (122716958): nucleoporin GLE1 isoform X1 [K18723]
  Dbp80 (122717665): DEAD-box helicase Dbp80 isoform X1 [K18655; EC 5.6.2.7]
  Rae1 (122714634): protein Rae1 [K14298]
  122717644: nuclear pore complex protein DDB_G0274915-like [K14297]
  Nup98-96 (122718240): nuclear pore complex protein Nup98-Nup96-like [K14297]
  Nup214 (122716395): nuclear pore complex protein Nup214 [K14317]
  mbo (122718693): nuclear pore complex protein Nup88 [K14318]
  122711984: E3 SUMO-protein ligase RanBP2-like [K12172; EC 2.3.2.-]
  RanGAP (122721152): ran GTPase-activating protein 1 [K14319]
  lwr (122718186): SUMO-conjugating enzyme UBC9-B [K10577]
  Sumo (122716612): small ubiquitin-related modifier 3 [K12160]
  122712361: small ubiquitin-related modifier-like [K12160]
  Nup160 (122717326): nuclear pore complex protein Nup160 homolog [K14303]
  Nup75 (122712519): nuclear pore complex protein Nup85 [K14304]
  Sec13 (122715373): protein SEC13 homolog [K14004]
  Nup107 (122720820): nuclear pore complex protein Nup107 [K14301]
  Nup133 (122718310): nuclear pore complex protein Nup133 [K14300]
  Nup44A (122714898): nucleoporin SEH1 [K14299]
  122713868: nucleoporin Nup43 [K14305]
  Nup37 (122716127): nucleoporin Nup37 [K14302]
  Elys (122717065): protein ELYS isoform X1 [K25129]
  Nup62 (122716772): nuclear pore glycoprotein p62 [K14306]
  Nup58 (122712465): nucleoporin p58/p45 isoform X1 [K14307]
  Nup54 (122716413): nuclear pore complex protein Nup54 isoform X1 [K14308]
  Nup205 (122718236): nuclear pore complex protein Nup205 [K14310]
  Nup188 (122720814): nucleoporin Nup188 [K14311]
  Nup154 (122716877): nuclear pore complex protein Nup154 isoform X1 [K14312]
  122718305: nuclear pore complex protein Nup93-like [K14309]
  122717149: nucleoporin Nup35 [K14313]
  Ndc1 (122719891): nucleoporin NDC1 [K14315]
  Gp210 (122715724): nuclear pore membrane glycoprotein 210 [K14314]
  Kr-h2 (122719025): Krueppel homolog 2 [K20724]
  Mgtor (122711970): nucleoprotein TPR [K09291]
  Nup50 (122718596): nuclear pore complex protein Nup50 isoform X1 [K14295]
  122710700: nuclear pore complex protein Nup153-like isoform X1 [K14296]
  Pen (122713656): importin subunit alpha [K15043]
  Kap-alpha3 (122713274): importin subunit alpha-3 [K23583]
  Kap-alpha1 (122720299): importin subunit alpha-7 [K15042]
  Fs(2)Ket (122716126): importin subunit beta-1 isoform X1 [K14293]
  Tnpo (122714712): transportin-1 [K18752]
  Tnpo-SR (122719882): transportin-3 [K15436]
  122710339: importin-4-like [K20221]
  Karybeta3 (122714846): importin-5 [K20222]
  msk (122718451): importin-7 [K20223]
  Ipo9 (122717654): importin-9 isoform X1 [K20224]
  Impbeta11 (122712082): importin-11 isoform X1 [K25201]
  cdm (122717356): importin-13 [K25202]
  Snup (122718436): snurportin-1 [K13151]
  emb (122721124): exportin-1 [K14290]
  Cse1 (122718983): exportin-2 [K18423]
  122717871: exportin-4-like isoform X1 [K25203]
  Ranbp21 (122716263): exportin-5 [K14289]
  ebo (122718745): exportin-6 [K25204]
  Ranbp16 (122713055): exportin-7 isoform X1 [K18460]
  Ran (122717960): GTP-binding nuclear protein Ran [K07936]
  Ef-1a-f1 (122721094): elongation factor 1-alpha [K03231]
  EF1a-F2 (122714789): elongation factor 1-alpha [K03231]
  Phax (122715710): phosphorylated adapter RNA export protein [K14291]
  Cbp80 (122718148): nuclear cap-binding protein subunit 1 [K12882]
  Cbp20 (122718991): nuclear cap-binding protein subunit 2 [K12883]
  Nmd3 (122717114): 60S ribosomal export protein NMD3 [K07562]
  tsu (122715563): RNA-binding protein 8A [K12876]
  mago (122712666): protein mago nashi homolog [K12877]
  btz (122720022): protein CASC3-like isoform X1 [K14323]
  122714696: eukaryotic initiation factor 4A-III [K13025; EC 5.6.2.7]
  Bin1 (122713676): histone deacetylase complex subunit SAP18 [K14324]
  122717900: RNA-binding protein with serine-rich domain 1-like [K14325]
  Pnn (122711850): pinin [K13114]
  Ref1 (122720479): THO complex subunit 4-like [K12881]
  Upf1 (122718044): regulator of nonsense transcripts 1 [K14326; EC 5.6.2.5, 5.6.2.3]
  Upf2 (122711591): regulator of nonsense transcripts 2 [K14327]
  Upf3 (122714063): regulator of nonsense transcripts 3A [K14328]
  122717132: nuclear RNA export factor 1-like [K14284]
  122711683: nuclear RNA export factor 2-like [K14284]
  122720682: nuclear RNA export factor 1-like [K14284]
  Nxt1 (122715706): NTF2-related export protein isoform X1 [K14285]
  Hel25E (122716322): ATP-dependent RNA helicase WM6 [K12812; EC 5.6.2.7]
  Srrm1 (122712079): serine/arginine repetitive matrix protein 1-like isoform X1 [K13171]
  Pym (122714357): partner of Y14 and mago [K14294]
  Hpr1 (122716562): THO complex subunit 1 isoform X1 [K12878]
  tho2 (122717371): THO complex subunit 2 isoform X1 [K12879]
  thoc5 (122717038): THO complex subunit 5 homolog isoform X1 [K13174]
  thoc6 (122719117): THO complex subunit 6 homolog [K13175]
  thoc7 (122714633): THO complex subunit 7 homolog [K13176]
  tex (122718820): THO complex subunit 3 [K12880]
